L-isoleucine biosynthesis in Aliikangiella marina

Class: Amino-acid biosynthesis. Proteins placed by automatic annotation (unreviewed entries).

Sub-pathway: 2-oxobutanoate from L-threonine
Step 1 of 1: threonine ammonia-lyase (EC 4.3.1.19). Genes: ilvA (FLL45_13975, A0A545T9T0)
  L-threonine = 2-oxobutanoate + NH4(+) [RHEA:22108]

Sub-pathway: L-isoleucine from 2-oxobutanoate
Step 1 of 4: acetolactate synthase (EC 2.2.1.6). Genes: FLL45_13955 (A0A545T9S3)
  2 pyruvate + H(+) = (2S)-2-acetolactate + CO2 [RHEA:25249]
Step 2 of 4: ketol-acid reductoisomerase (NADP(+)) (EC 1.1.1.86); ketol-acid reductoisomerase [NAD(P)(+)] (EC 1.1.1.383). Genes: ilvC (FLL45_09375, A0A545TD42)
  (2R)-2,3-dihydroxy-3-methylbutanoate + NADP(+) = (2S)-2-acetolactate + NADPH + H(+) [RHEA:22068]
  (2R,3R)-2,3-dihydroxy-3-methylpentanoate + NADP(+) = (S)-2-ethyl-2-hydroxy-3-oxobutanoate + NADPH + H(+) [RHEA:13493]
Step 3 of 4: dihydroxy-acid dehydratase (EC 4.2.1.9). Genes: ilvD (FLL45_13970, A0A545T9S7)
  (2R)-2,3-dihydroxy-3-methylbutanoate = 3-methyl-2-oxobutanoate + H2O [RHEA:24809]
  (2R,3R)-2,3-dihydroxy-3-methylpentanoate = (S)-3-methyl-2-oxopentanoate + H2O [RHEA:27694]
Step 4 of 4: branched-chain-amino-acid transaminase (EC 2.6.1.42). Genes: ilvE (FLL45_13965, A0A545T9T1)
  L-valine + 2-oxoglutarate = 3-methyl-2-oxobutanoate + L-glutamate [RHEA:24813]
  L-leucine + 2-oxoglutarate = 4-methyl-2-oxopentanoate + L-glutamate [RHEA:18321]
  L-isoleucine + 2-oxoglutarate = (S)-3-methyl-2-oxopentanoate + L-glutamate [RHEA:24801]
